# beta-Alanine metabolism - Paraburkholderia sabiae
KEGG pathway psaa00410
Organism: Paraburkholderia sabiae (Prokaryotes > Bacteria > Betaproteobacteria > Paraburkholderia)
The steps and any description are KEGG's general ones. This genome's genes are matched to them by orthology.
Class: Metabolism > Metabolism of other amino acids

## Pyrimidine degradation, uracil => beta-alanine, thymine => 3-aminoisobutanoate (module M00046, complete in this genome)
(1) Uracil <=> 5,6-Dihydrouracil. 5,6-Dihydrouracil + NAD+ <=> Uracil + NADH + H+ (R00977, EC 1.3.1.1). Catalysed by dihydropyrimidine dehydrogenase (NAD+) subunit PreT: QEN71_05390; dihydropyrimidine dehydrogenase (NAD+) subunit PreA: preA (QEN71_05395).
(2) 5,6-Dihydrouracil <=> 3-Ureidopropionate. 5,6-Dihydrouracil + H2O <=> 3-Ureidopropionate (R02269, EC 3.5.2.2). Catalysed by dihydropyrimidinase: hydA (QEN71_05405).
(3) 3-Ureidopropionate <=> beta-Alanine. 3-Ureidopropionate + H2O <=> beta-Alanine + CO2 + Ammonia (R00905, EC 3.5.1.6). Catalysed by beta-ureidopropionase / N-carbamoyl-L-amino-acid hydrolase: QEN71_05385, QEN71_15375, QEN71_19885.
(4) New starting compound: Thymine => (R)-5,6-Dihydrothymine. (R)-5,6-Dihydrothymine + NAD+ <=> Thymine + NADH + H+ (R11026, EC 1.3.1.1). Catalysed by dihydropyrimidine dehydrogenase (NAD+) subunit PreT: QEN71_05390; dihydropyrimidine dehydrogenase (NAD+) subunit PreA: preA.
(5) (R)-5,6-Dihydrothymine => (R)-3-Ureidoisobutyrate. (R)-5,6-Dihydrothymine + H2O <=> (R)-3-Ureidoisobutyrate (R03055, EC 3.5.2.2). Catalysed by dihydropyrimidinase: hydA.
(6) (R)-3-Ureidoisobutyrate => (R)-3-Amino-2-methylpropanoate. (R)-3-Ureidoisobutyrate + H2O <=> (R)-3-Amino-2-methylpropanoate + CO2 + Ammonia (R04666, EC 3.5.1.6). Catalysed by beta-ureidopropionase / N-carbamoyl-L-amino-acid hydrolase: QEN71_05385, QEN71_15375, QEN71_19885.

## Further reactions
Propanoyl-CoA <=> Propenoyl-CoA. Electron-transferring flavoprotein + Propanoyl-CoA <=> Reduced electron-transferring flavoprotein + Propenoyl-CoA (R04432, EC 1.3.8.1). Catalysed by butyryl-CoA dehydrogenase: QEN71_01115, QEN71_06635.
Propenoyl-CoA <=> 3-Hydroxypropionyl-CoA. 3-Hydroxypropionyl-CoA <=> Propenoyl-CoA + H2O (R03045, EC 4.2.1.17). Catalysed by enoyl-CoA hydratase: QEN71_27490.
3-Oxopropanoate => Acetyl-CoA. 3-Oxopropanoate + CoA + NAD+ <=> Acetyl-CoA + CO2 + NADH + H+ (R00705, EC 1.2.1.18, 1.2.1.27). Catalysed by malonate-semialdehyde dehydrogenase (acetylating) / methylmalonate-semialdehyde dehydrogenase: QEN71_11140, QEN71_12395, QEN71_29400, QEN71_37645.
3-Oxopropanoate => Acetyl-CoA. 3-Oxopropanoate + CoA + NADP+ <=> Acetyl-CoA + CO2 + NADPH + H+ (R00706, EC 1.2.1.18). Catalysed by malonate-semialdehyde dehydrogenase (acetylating) / methylmalonate-semialdehyde dehydrogenase: QEN71_11140, QEN71_12395, QEN71_29400, QEN71_37645.
3-Oxopropanoate <=> beta-Alanine. L-Alanine + 3-Oxopropanoate <=> Pyruvate + beta-Alanine (R00907, EC 2.6.1.18). Catalysed by beta-alanine--pyruvate transaminase: QEN71_18155.
beta-Alanine <=> 3-Oxopropanoate. beta-Alanine + 2-Oxoglutarate <=> 3-Oxopropanoate + L-Glutamate (R00908, EC 2.6.1.19). Catalysed by 4-aminobutyrate aminotransferase: QEN71_19975.
beta-Alanine => Pantothenate. ATP + (R)-Pantoate + beta-Alanine <=> AMP + Diphosphate + Pantothenate (R02473, EC 6.3.2.1). Catalysed by pantoate--beta-alanine ligase: panC (QEN71_25060).
L-Aspartate => beta-Alanine. L-Aspartate <=> beta-Alanine + CO2 (R00489, EC 4.1.1.11). Catalysed by aspartate 1-decarboxylase: QEN71_25065.
3-Aminopropanal => beta-Alanine. 3-Aminopropanal + NAD+ + H2O <=> beta-Alanine + NADH + H+ (R00904, EC 1.2.1.3). Catalysed by aldehyde dehydrogenase (NAD+): QEN71_07095, QEN71_13660, QEN71_20190, QEN71_20435, QEN71_21065, QEN71_23575, QEN71_24920, QEN71_31875, QEN71_31960, QEN71_37075, QEN71_38170, QEN71_42020.
4-Aminobutyraldehyde => 4-Aminobutanoate. 4-Aminobutyraldehyde + NAD+ + H2O <=> 4-Aminobutanoate + NADH + H+ (R02549, EC 1.2.1.3). Catalysed by aldehyde dehydrogenase (NAD+): QEN71_07095, QEN71_13660, QEN71_20190, QEN71_20435, QEN71_21065, QEN71_23575, QEN71_24920, QEN71_31875, QEN71_31960, QEN71_37075, QEN71_38170, QEN71_42020.

## Modules complete in this genome
Pyrimidine degradation, uracil => beta-alanine, thymine => 3-aminoisobutanoate (M00046)
